chromosome 16p11.2 deletion syndrome, 220-kb
Mus musculus, Rat Genome Database disease ontology annotations

A chromosomal deletion syndrome that is characterized by developmental delay, mild intellectual disability and autism spectrum disorder and that has material basis in a partial deletion of the short arm of chromosome 16, specifically a deletion of a 220-kb region on chromosome 16p11.2 (chr16:28.73-28.95 Mb) encompassing approximately 9 genes, including the SH2B1 gene.

Identifier: DOID:0060398
Synonyms: chromosome 16p11.2 deletion syndrome; distal 16p11.2 microdeletion syndrome
Parent terms: is a chromosomal deletion syndrome
Evidence codes: ISO sequence orthology

Genes annotated directly (1):
- Sh2b1 (SH2B adaptor protein 1): ISO from ClinVar PMID:25741868
